Organism: Photobacterium halotolerans. Proteins placed by automatic annotation (unreviewed entries).

Sub-pathway: 1-deoxy-D-xylulose 5-phosphate from D-glyceraldehyde 3-phosphate and pyruvate
Step 1 of 1: 1-deoxy-D-xylulose-5-phosphate synthase (EC 2.2.1.7). Genes: dxs (KY46_15320, A0A0F5VA52)
  D-glyceraldehyde 3-phosphate + pyruvate + H(+) = 1-deoxy-D-xylulose 5-phosphate + CO2 [RHEA:12605]

Pathway: 1-deoxy-D-xylulose 5-phosphate biosynthesis (metabolic intermediate biosynthesis) in Photobacterium halotolerans.
